# Base excision repair - Desulforamulus ferrireducens
KEGG pathway dfg03410
Organism: Desulforamulus ferrireducens (Prokaryotes > Bacteria > Clostridia > Desulforamulus)
Genes are placed on KEGG's reference pathway by orthology. The organism may not use every step.
Class: Genetic Information Processing > Replication and repair

## Genes
* B0537_12090: endonuclease III [K10773; EC 3.2.2.-, 4.2.99.18]
* B0537_07665: 3-methyladenine DNA glycosylase [K03652; EC 3.2.2.21]
* B0537_07490: DNA-formamidopyrimidine glycosylase [K10563; EC 3.2.2.23, 4.2.99.18]
* B0537_00345: uracil-DNA glycosylase [K21929; EC 3.2.2.27]
* B0537_15250: uracil-DNA glycosylase [K21929; EC 3.2.2.27]
* B0537_05665: exodeoxyribonuclease III [K01142; EC 3.1.11.2]
* B0537_03345: endonuclease IV [K01151; EC 3.1.21.2]
* B0537_07495: DNA polymerase I [K02335; EC 2.7.7.7]
* B0537_04170: single-stranded-DNA-specific exonuclease RecJ [K07462; EC 3.1.-.-]
* B0537_12175: DNA ligase (NAD(+)) LigA [K01972; EC 6.5.1.2]
